Carbohydrate-active enzymes of one genome, by CAZy family (locus or protein name [GenBank protein]).
Glycoside Hydrolases (GH) in 269 proteins; GlycosylTransferases (GT) in 99 proteins; Polysaccharide Lyases (PL) in 9 proteins; Carbohydrate Esterases (CE) in 22 proteins; Carbohydrate-Binding Modules (CBM) in 23 proteins

GH1 (1): SNE25_17655 [WPU91147.1]
GH2 (18): SNE25_22520 (fragment) [WPU92099.1]; SNE25_23980 (GalB) [WPU92389.1]; SNE25_23860 [WPU92365.1]; SNE25_22660 [WPU92127.1]; SNE25_21995 [WPU91994.1]; SNE25_28005 [WPU93167.1]; SNE25_23915 [WPU92376.1]; SNE25_17085 [WPU91036.1]; SNE25_28175 [WPU93201.1]; SNE25_29125 (GalB) [WPU93386.1]; SNE25_11450 [WPU96135.1]; SNE25_04345 [WPU94749.1]; SNE25_04910 (GalA) [WPU94858.1]; SNE25_06875 (GalB) [WPU95244.1]; SNE25_04920 [WPU94860.1]; SNE25_12440 [WPU96327.1]; SNE25_11345 [WPU96116.1]; SNE25_06855 [WPU95240.1]
GH2+CBM32 (2): SNE25_27005 [WPU92978.1]; SNE25_12795 [WPU96398.1]
GH2+CBM57+CBM97 (1): SNE25_23995 [WPU92392.1]
GH3 (10): SNE25_27875 [WPU93141.1]; SNE25_27345 (BglX) [WPU93040.1]; SNE25_26595 [WPU92896.1]; SNE25_24860 [WPU92558.1]; SNE25_17060 [WPU91031.1]; SNE25_05165 [WPU94909.1]; SNE25_30505 [WPU93652.1]; SNE25_05170 [WPU94910.1]; SNE25_30820 [WPU93714.1]; SNE25_04915 [WPU94859.1]
GH5 (6): SNE25_22640 [WPU92123.1]; SNE25_06815 [WPU95232.1]; SNE25_29455 [WPU93451.1]; SNE25_04905 [WPU94857.1]; SNE25_04930 [WPU94862.1]; SNE25_04820 [WPU94841.1]
GH5+CBM6 (1): SNE25_01880 [WPU94272.1]
GH8 (1): SNE25_27305 [WPU93032.1]
GH9 (2): SNE25_27470 [WPU93063.1]; SNE25_22380 [WPU92071.1]
GH10 (2): SNE25_06885 [WPU95246.1]; SNE25_08245 [WPU95512.1]
GH13 (2): SNE25_27140 [WPU93002.1]; SNE25_21610 (TreY) [WPU91918.1]
GH15 (1): SNE25_18450 [WPU91301.1]
GH16 (3): SNE25_09235 [WPU95700.1]; SNE25_13540 [WPU96542.1]; SNE25_30175 [WPU93588.1]
GH18 (1): SNE25_07835 [WPU95431.1]
GH18+CE4+GT2 (1): SNE25_31120 [WPU93772.1]
GH19 (2): SNE25_30110 [WPU93576.1]; SNE25_14345 [WPU96701.1]
GH20 (13): SNE25_23325 [WPU92258.1]; SNE25_26660 [WPU92909.1]; SNE25_22200 [WPU92035.1]; SNE25_26290 [WPU92838.1]; SNE25_26320 [WPU92844.1]; SNE25_17090 [WPU91037.1]; SNE25_18800 [WPU91371.1]; SNE25_25515 [WPU92686.1]; SNE25_12640 [WPU96367.1]; SNE25_29295 [WPU93419.1]; SNE25_01420 [WPU94183.1]; SNE25_12650 [WPU96369.1]; SNE25_15040 [WPU96836.1]
GH23 (1): SNE25_00770 [WPU94056.1]
GH23+CBM50 (1): SNE25_29760 [WPU93507.1]
GH25 (1): SNE25_12185 [WPU96277.1]
GH26 (2): SNE25_30190 [WPU93591.1]; SNE25_10845 [WPU96016.1]
GH27 (3): SNE25_27840 [WPU93134.1]; SNE25_10920 [WPU96031.1]; SNE25_05880 [WPU95052.1]
GH28 (10): SNE25_26060 [WPU92794.1]; SNE25_24040 [WPU92401.1]; SNE25_19510 [WPU91510.1]; SNE25_26205 [WPU92822.1]; SNE25_02305 [WPU94354.1]; SNE25_15355 [WPU96897.1]; SNE25_02235 [WPU94340.1]; SNE25_08235 [WPU95510.1]; SNE25_11315 [WPU96110.1]; SNE25_02325 [WPU94358.1]
GH29 (10): SNE25_17080 [WPU91035.1]; SNE25_25530 [WPU92689.1]; SNE25_17095 [WPU91038.1]; SNE25_23350 [WPU92263.1]; SNE25_02250 [WPU94343.1]; SNE25_04860 [WPU94849.1]; SNE25_05780 [WPU95032.1]; SNE25_16255 [WPU97076.1]; SNE25_11350 [WPU96117.1]; SNE25_11050 [WPU96057.1]
GH30 (3): SNE25_28010 [WPU93168.1]; SNE25_07335 [WPU95336.1]; SNE25_01875 [WPU94271.1]
GH31 (8): SNE25_23120 [WPU92217.1]; SNE25_19480 [WPU91504.1]; SNE25_27135 [WPU93001.1]; SNE25_25695 (fragment) [WPU92722.1]; SNE25_25955 [WPU92773.1]; SNE25_29280 [WPU93416.1]; SNE25_02345 [WPU94362.1]; SNE25_04950 [WPU94866.1]
GH32 (2): SNE25_25965 [WPU92775.1]; SNE25_25920 [WPU92766.1]
GH33 (3): SNE25_25900 [WPU92762.1]; SNE25_23900 [WPU92373.1]; SNE25_12035 [WPU96247.1]
GH35 (6): SNE25_19005 [WPU91409.1]; SNE25_28170 [WPU93200.1]; SNE25_23200 [WPU92233.1]; SNE25_05785 [WPU95033.1]; SNE25_08395 [WPU95540.1]; SNE25_30860 [WPU93722.1]
GH36 (5): SNE25_23340 [WPU92261.1]; SNE25_26790 [WPU92935.1]; SNE25_23500 [WPU92293.1]; SNE25_23335 [WPU92260.1]; SNE25_15360 [WPU96898.1]
GH38 (2): SNE25_23070 [WPU92207.1]; SNE25_12720 [WPU96383.1]
GH39 (1): SNE25_25855 [WPU92753.1]
GH42 (1): SNE25_07485 [WPU95364.1]
GH43 (18): SNE25_26000 [WPU92782.1]; SNE25_23930 [WPU92379.1]; SNE25_19475 [WPU91503.1]; SNE25_23195 [WPU92232.1]; SNE25_22685 [WPU92132.1]; SNE25_19245 [WPU91457.1]; SNE25_22635 [WPU92122.1]; SNE25_16580 [WPU90937.1]; SNE25_30870 [WPU93724.1]; SNE25_06810 [WPU95231.1]; SNE25_08420 [WPU95545.1]; SNE25_11535 [WPU96152.1]; SNE25_30865 [WPU93723.1]; SNE25_16225 [WPU97070.1]; SNE25_01590 [WPU94216.1]; SNE25_07490 [WPU95365.1]; SNE25_06915 [WPU95252.1]; SNE25_30830 [WPU93716.1]
GH43+CBM91 (3): SNE25_16585 [WPU90938.1]; SNE25_26235 [WPU92828.1]; SNE25_19820 [WPU91567.1]
GH51 (3): SNE25_17150 [WPU91049.1]; SNE25_06825 [WPU95234.1]; SNE25_11260 [WPU96099.1]
GH65 (2): SNE25_27150 [WPU93004.1]; SNE25_05015 [WPU94879.1]
GH67 (1): SNE25_06910 [WPU95251.1]
GH73 (1): SNE25_01960 [WPU94287.1]
GH73+CBM50 (1): SNE25_01955 [WPU94286.1]
GH74 (1): SNE25_25690 [WPU92721.1]
GH76 (4): SNE25_20340 [WPU91671.1]; SNE25_20355 [WPU91674.1]; SNE25_20345 [WPU91672.1]; SNE25_11625 [WPU96167.1]
GH78 (8): SNE25_21860 [WPU91968.1]; SNE25_23865 [WPU92366.1]; SNE25_23910 [WPU92375.1]; SNE25_23990 [WPU92391.1]; SNE25_26600 [WPU92897.1]; SNE25_25310 [WPU92647.1]; SNE25_11085 [WPU96064.1]; SNE25_05210 [WPU94918.1]
GH87 (1): SNE25_04315 [WPU94743.1]
GH88 (4): SNE25_21985 [WPU91992.1]; SNE25_23485 [WPU92290.1]; SNE25_08410 [WPU95543.1]; SNE25_11265 [WPU96100.1]
GH89 (2): SNE25_26050 [WPU92792.1]; SNE25_19010 [WPU91410.1]
GH92 (15): SNE25_17100 [WPU91039.1]; SNE25_23390 [WPU92271.1]; SNE25_25525 [WPU92688.1]; SNE25_16445 [WPU90910.1]; SNE25_20350 [WPU91673.1]; SNE25_18995 [WPU91407.1]; SNE25_18920 [WPU91394.1]; SNE25_26065 [WPU92795.1]; SNE25_20320 [WPU91667.1]; SNE25_31360 [WPU93820.1]; SNE25_04350 [WPU94750.1]; SNE25_12790 [WPU96397.1]; SNE25_08190 [WPU95501.1]; SNE25_04340 [WPU94748.1]; SNE25_15245 [WPU96876.1]
GH93 (1): SNE25_06820 [WPU95233.1]
GH95 (4): SNE25_24000 [WPU92393.1]; SNE25_23345 [WPU92262.1]; SNE25_23360 [WPU92265.1]; SNE25_02340 [WPU94361.1]
GH97 (6): SNE25_21895 [WPU91975.1]; SNE25_26330 [WPU92846.1]; SNE25_02280 [WPU94349.1]; SNE25_04855 [WPU94848.1]; SNE25_01685 [WPU94235.1]; SNE25_11270 [WPU96101.1]
GH105 (6): SNE25_26225 [WPU92826.1]; SNE25_26735 [WPU92924.1]; SNE25_24030 [WPU92399.1]; SNE25_26025 [WPU92787.1]; SNE25_19485 [WPU91505.1]; SNE25_02320 [WPU94357.1]
GH106 (6): SNE25_23855 [WPU92364.1]; SNE25_22325 [WPU92060.1]; SNE25_19525 [WPU91513.1]; SNE25_22320 [WPU92059.1]; SNE25_25730 [WPU92729.1]; SNE25_25735 [WPU92730.1]
GH109 (1): SNE25_22515 [WPU92098.1]
GH110 (1): SNE25_23680 [WPU92329.1]
GH115 (1): SNE25_06890 [WPU95247.1]
GH116 (1): SNE25_19220 [WPU91452.1]
GH117 (1): SNE25_19495 [WPU91507.1]
GH123 (1): SNE25_23285 [WPU92250.1]
GH125 (1): SNE25_07965 [WPU95457.1]
GH127 (4): SNE25_23850 [WPU92363.1]; SNE25_25995 [WPU92781.1]; SNE25_20020 [WPU91607.1]; SNE25_08560 [WPU95573.1]
GH130 (5): SNE25_15985 [WPU97022.1]; SNE25_10150 [WPU95878.1]; SNE25_05025 [WPU94881.1]; SNE25_09320 [WPU95717.1]; SNE25_15670 [WPU96959.1]
GH136 (1): SNE25_08400 [WPU95541.1]
GH137 (1): SNE25_23985 [WPU92390.1]
GH138 (1): SNE25_24005 [WPU92394.1]
GH139 (2): SNE25_14415 [WPU96715.1]; SNE25_30805 [WPU93711.1]
GH140 (3): SNE25_23935 [WPU92380.1]; SNE25_30195 [WPU93592.1]; SNE25_30185 [WPU93590.1]
GH141 (2): SNE25_23885 [WPU92370.1]; SNE25_08825 [WPU95620.1]
GH142 (2): SNE25_24010 [WPU92395.1]; SNE25_19990 [WPU91601.1]
GH143 (1): SNE25_23925 [WPU92378.1]
GH144 (1): SNE25_31655 [WPU93874.1]
GH146 (1): SNE25_21475 [WPU91891.1]
GH154 (2): SNE25_22055 [WPU92006.1]; SNE25_08415 [WPU95544.1]
GH158 (1): SNE25_18140 [WPU91239.1]
GH159 (1): SNE25_22650 [WPU92125.1]
GH171 (2): SNE25_27565 [WPU93082.1]; SNE25_25600 [WPU92703.1]
GH172 (6): SNE25_19230 [WPU91454.1]; SNE25_19290 [WPU91466.1]; SNE25_19255 [WPU91459.1]; SNE25_19250 [WPU91458.1]; SNE25_23305 [WPU92254.1]; SNE25_31440 [WPU93836.1]
GH195 (3): SNE25_30815 [WPU93713.1]; SNE25_30825 [WPU93715.1]; SNE25_04355 [WPU94751.1]
GH195+CBM92 (1): SNE25_22545 [WPU92104.1]
GHnc (4): SNE25_17200 [WPU91059.1]; SNE25_04335 [WPU94747.1]; SNE25_15420 [WPU96910.1]; SNE25_08435 [WPU95548.1]
GT1 (4): SNE25_18975 [WPU91403.1]; SNE25_18970 [WPU91402.1]; SNE25_25505 [WPU92684.1]; SNE25_29900 [WPU93534.1]
GT2 (32): SNE25_24150 [WPU92423.1]; SNE25_20175 [WPU91638.1]; SNE25_16965 [WPU91012.1]; SNE25_24145 [WPU92422.1]; SNE25_20180 [WPU91639.1]; SNE25_20235 [WPU91650.1]; SNE25_21760 [WPU91948.1]; SNE25_16955 [WPU91010.1]; SNE25_20260 [WPU91655.1]; SNE25_20300 [WPU91663.1]; SNE25_18570 [WPU91325.1]; SNE25_20210 [WPU91645.1]; SNE25_18585 [WPU91328.1]; SNE25_20220 [WPU91647.1]; SNE25_22295 [WPU92054.1]; SNE25_24610 [WPU92512.1]; SNE25_16930 [WPU91005.1]; SNE25_20185 [WPU91640.1]; SNE25_31740 [WPU93891.1]; SNE25_01515 [WPU94201.1]; SNE25_07130 [WPU95295.1]; SNE25_05800 [WPU95036.1]; SNE25_29955 [WPU93545.1]; SNE25_09840 [WPU95818.1]; SNE25_30535 [WPU93658.1]; SNE25_14550 [WPU96742.1]; SNE25_09755 [WPU95801.1]; SNE25_29470 [WPU93454.1]; SNE25_15115 [WPU96851.1]; SNE25_09150 [WPU95683.1]; SNE25_15110 [WPU96850.1]; SNE25_11700 [WPU96182.1]
GT4 (32): SNE25_18650 [WPU91341.1]; SNE25_18595 [WPU91330.1]; SNE25_20295 [WPU91662.1]; SNE25_20145 [WPU91632.1]; SNE25_18655 [WPU91342.1]; SNE25_24165 [WPU92426.1]; SNE25_18590 [WPU91329.1]; SNE25_20285 [WPU91660.1]; SNE25_24160 [WPU92425.1]; SNE25_10165 [WPU95881.1]; SNE25_09820 [WPU95814.1]; SNE25_14580 [WPU96748.1]; SNE25_08815 [WPU95618.1]; SNE25_09185 [WPU95690.1]; SNE25_08830 [WPU95621.1]; SNE25_00640 (BshA) [WPU94030.1]; SNE25_09825 (fragment) [WPU95815.1]; SNE25_08320 [WPU95527.1]; SNE25_29960 [WPU93546.1]; SNE25_14555 [WPU96743.1]; SNE25_09810 [WPU95812.1]; SNE25_09190 (fragment) [WPU95691.1]; SNE25_06480 [WPU95170.1]; SNE25_14560 [WPU96744.1]; SNE25_30000 [WPU93554.1]; SNE25_07135 [WPU95296.1]; SNE25_07195 [WPU95308.1]; SNE25_08345 (fragment) [WPU97129.1]; SNE25_10160 [WPU95880.1]; SNE25_08805 [WPU95616.1]; SNE25_09765 [WPU95803.1]; SNE25_07160 [WPU95301.1]
GT5 (2): SNE25_01290 [WPU94157.1]; SNE25_05470 (fragment) [WPU94970.1]
GT9 (3): SNE25_24120 [WPU92417.1]; SNE25_24740 [WPU92537.1]; SNE25_30540 [WPU93659.1]
GT11 (2): SNE25_20170 [WPU91637.1]; SNE25_09730 [WPU95796.1]
GT19 (1): SNE25_30955 (LpxB) [WPU93740.1]
GT20 (1): SNE25_18455 [WPU91302.1]
GT26 (1): SNE25_09210 [WPU95695.1]
GT28 (1): SNE25_07930 (MurG) [WPU95450.1]
GT30 (1): SNE25_31760 [WPU93895.1]
GT32 (1): SNE25_20255 [WPU91654.1]
GT51 (5): SNE25_16925 (PbpC) [WPU91004.1]; SNE25_06380 [WPU95151.1]; SNE25_27765 (MtgA) [WPU97177.1]; SNE25_15230 [WPU96873.1]; SNE25_02440 [WPU94381.1]
GT119 (2): SNE25_28460 (RodA) [WPU93258.1]; SNE25_07925 [WPU95449.1]
GT121 (1): SNE25_18600 [WPU91331.1]
GTnc (9): SNE25_16970 [WPU91013.1]; SNE25_16950 [WPU91009.1]; SNE25_20280 [WPU91659.1]; SNE25_24785 [WPU92545.1]; SNE25_01495 [WPU94197.1]; SNE25_07175 [WPU95304.1]; SNE25_09735 [WPU95797.1]; SNE25_09120 [WPU95677.1]; SNE25_09720 [WPU95794.1]
PL1 (3): SNE25_27380 [WPU93047.1]; SNE25_23945 [WPU92382.1]; SNE25_07190 [WPU95307.1]
PL6 (1): SNE25_02240 [WPU94341.1]
PL22 (1): SNE25_19530 [WPU91514.1]
PL38 (1): SNE25_22000 [WPU91995.1]
PL40 (1): SNE25_11290 [WPU96105.1]
PL42 (1): SNE25_30875 [WPU93725.1]
PLnc (1): SNE25_21980 [WPU91991.1]
CE2 (2): SNE25_12300 [WPU96299.1]; SNE25_03150 [WPU94517.1]
CE4 (1): SNE25_30065 [WPU93567.1]
CE8 (2): SNE25_26230 [WPU92827.1]; SNE25_24035 [WPU92400.1]
CE9 (2): SNE25_12610 (NagA) [WPU96361.1]; SNE25_00135 (NagA) [WPU93931.1]
CE11 (1): SNE25_01200 [WPU94139.1]
CE12 (4): SNE25_26215 [WPU92824.1]; SNE25_19505 [WPU91509.1]; SNE25_19500 [WPU91508.1]; SNE25_19535 [WPU97152.1]
CE14 (1): SNE25_27610 (Bshb1) [WPU93091.1]
CE19 (1): SNE25_23895 [WPU92372.1]
CE20 (5): SNE25_06880 [WPU95245.1]; SNE25_08440 [WPU95549.1]; SNE25_14420 [WPU96716.1]; SNE25_19225 [WPU91453.1]; SNE25_12410 [WPU96321.1]
CEnc (2): SNE25_04360 [WPU94752.1]; SNE25_04305 [WPU94741.1]
CBM6 (2): SNE25_17575 [WPU91132.1]; SNE25_22600 [WPU92115.1]
CBM13 (1): SNE25_23210 [WPU92235.1]
CBM32 (1): SNE25_19555 [WPU91518.1]
CBM48+GH13 (3): SNE25_21605 (TreZ) (fragment) [WPU91917.1]; SNE25_21600 (GlgX) [WPU91916.1]; SNE25_27125 (GlgB) [WPU97172.1]
CBM50+CBM50 (1): SNE25_12345 [WPU96308.1]
CBM66+GH51 (1): SNE25_08565 [WPU95574.1]
CBM108 (1): SNE25_23640 [WPU92321.1]
CBMnc (1): SNE25_25490 [WPU92681.1]
CBMnc+GH78 (1): SNE25_12810 [WPU96401.1]

Together, these records describe Mucilaginibacter sabulilitoris SNA2.